Pathway: beta-Alanine metabolism - Mycoplasmopsis verecunda
KEGG pathway mver00410
Organism: Mycoplasmopsis verecunda (Prokaryotes > Bacteria > Mycoplasmatota > Mycoplasmopsis)
The steps and any description are KEGG's general ones. This genome's genes are matched to them by orthology.
Class: Metabolism > Metabolism of other amino acids

[Reactions]
L-Aspartate => beta-Alanine. L-Aspartate <=> beta-Alanine + CO2 (R00489, EC 4.1.1.15). Catalysed by glutamate decarboxylase: SAM46_03325.
3-Aminopropanal => beta-Alanine. 3-Aminopropanal + NAD+ + H2O <=> beta-Alanine + NADH + H+ (R00904, EC 1.2.1.3). Catalysed by aldehyde dehydrogenase (NAD+): SAM46_00200.
4-Aminobutyraldehyde => 4-Aminobutanoate. 4-Aminobutyraldehyde + NAD+ + H2O <=> 4-Aminobutanoate + NADH + H+ (R02549, EC 1.2.1.3). Catalysed by aldehyde dehydrogenase (NAD+): SAM46_00200.
